Glutamate metabolism in Caulobacter henricii CF287
Subsystem of EMBL GEMs Caulobacter henricii CF287, a genome-scale metabolic model of Caulobacter henricii CF287. It holds 4 reactions and 7 genes.
The model file names no subsystems; reactions are grouped by the subsystem or pathway that their identifiers have in BiGG, VMH, KEGG or MetaCyc, so a group may be only a fragment of its pathway.

1. Glutamine synthetase (GLNS), EC 6.3.1.2
   ATP + L-Glutamate + Ammonium => ADP + L-Glutamine + H+ + Phosphate  (cytosol)
   Genes: WP_035073192.1 or WP_035074750.1

2. Glutaminase (GLUN), EC 6.3.5.5
   L-Glutamine + H2O => L-Glutamate + Ammonium  (cytosol)
   Genes: WP_035076627.1 or WP_035079517.1

3. Glutamate dehydrogenase  NAD (GLUDxi), EC 1.4.1.4
   L-Glutamate + H2O + Nicotinamide adenine dinucleotide => 2-Oxoglutarate + H+ + Nicotinamide adenine dinucleotide - reduced + Ammonium  (cytosol)
   Genes: WP_035075611.1

4. Glutamate synthase (NADPH) (GLUSy), EC 1.4.1.13
   2-Oxoglutarate + L-Glutamine + H+ + Nicotinamide adenine dinucleotide phosphate - reduced => 2 L-Glutamate + Nicotinamide adenine dinucleotide phosphate  (cytosol)
   Genes: WP_035080954.1 and WP_035081713.1

Genes: WP_035073192.1, WP_035074750.1, WP_035075611.1, WP_035076627.1, WP_035079517.1, WP_035080954.1, WP_035081713.1